Organism: Arabidopsis thaliana
Source: MapMan bin assignment (MapMan store resource 532)

Genes assigned to this bin (2):
- AT1G67580 (Protein kinase superfamily protein)
- AT5G63370 (Protein kinase superfamily protein)

MapMan bin: Cell division > cell cycle organisation > cell cycle control > CYCLIN-dependent protein kinase complex > catalytic component CDKG
Identifier: 13.2.1.2.7
Parent bin: Cell division > cell cycle organisation > cell cycle control > CYCLIN-dependent protein kinase complex
